# Alanine, aspartate and glutamate metabolism - Semicossyphus pulcher (California sheephead)
KEGG pathway spul00250
Organism: Semicossyphus pulcher (California sheephead) (Eukaryotes > Animals > Fishes > other Teleostei)
Projected from a reference pathway through KEGG orthologs, so not all of it need apply to this organism.
Class: Metabolism > Amino acid metabolism

[GABA (gamma-Aminobutyrate) shunt (module M00027, partly present)]
1) L-Glutamate => 4-Aminobutanoate. Reaction R00261. No gene is listed for this step.
2) 4-Aminobutanoate <=> Succinate semialdehyde. 4-Aminobutanoate + 2-Oxoglutarate <=> Succinate semialdehyde + L-Glutamate (R01648, EC 2.6.1.19). Catalysed by 4-aminobutyrate aminotransferase / (S)-3-amino-2-methylpropionate transaminase: abat (138602654).
3) Succinate semialdehyde => Succinate. Succinate semialdehyde + NAD+ + H2O <=> Succinate + NADH + H+ (R00713, EC 1.2.1.24). Catalysed by succinate-semialdehyde dehydrogenase: aldh5a1 (138584051).

[Further reactions]
* L-Glutamate <=> Ammonia + 2-Oxoglutarate. L-Glutamate + NAD+ + H2O <=> 2-Oxoglutarate + Ammonia + NADH + H+ (R00243, EC 1.4.1.3). Catalysed by glutamate dehydrogenase (NAD(P)+): 138588323, glud1b (138593108).
* L-Glutamate <=> Ammonia + 2-Oxoglutarate. L-Glutamate + NADP+ + H2O <=> 2-Oxoglutarate + Ammonia + NADPH + H+ (R00248, EC 1.4.1.3). Catalysed by glutamate dehydrogenase (NAD(P)+): 138588323, glud1b.
* L-Glutamate => L-Glutamine. ATP + L-Glutamate + Ammonia <=> ADP + Orthophosphate + L-Glutamine (R00253, EC 6.3.1.2). Catalysed by glutamine synthetase: 138605133, glulb (138606979), 138611409.
* L-Glutamine => Ammonia + L-Glutamate. L-Glutamine + H2O <=> L-Glutamate + Ammonia (R00256, EC 3.5.1.2, 6.3.5.5). Catalysed by glutaminase: 138592006, 138605346; carbamoyl-phosphate synthase / aspartate carbamoyltransferase / dihydroorotase: cad (138610982).
* Ammonia => Carbamoyl phosphate. 2 ATP + Ammonia + CO2 + H2O <=> 2 ADP + Orthophosphate + Carbamoyl phosphate (R00149, EC 6.3.4.16). Catalysed by carbamoyl-phosphate synthase (ammonia): cps1 (138592082).
* L-Glutamine => Carbamoyl phosphate. 2 ATP + L-Glutamine + HCO3- + H2O <=> 2 ADP + Orthophosphate + L-Glutamate + Carbamoyl phosphate (R00575, EC 6.3.5.5). Catalysed by carbamoyl-phosphate synthase / aspartate carbamoyltransferase / dihydroorotase: cad.
* 2-Oxoglutaramate => 2-Oxoglutarate. 2-Oxoglutaramate + H2O <=> 2-Oxoglutarate + Ammonia (R00269, EC 3.5.1.3). Catalysed by omega-amidase: nit2 (138607768).
* L-Glutamine => D-Glucosamine 6-phosphate. L-Glutamine + D-Fructose 6-phosphate <=> L-Glutamate + D-Glucosamine 6-phosphate (R00768, EC 2.6.1.16). Catalysed by glutamine---fructose-6-phosphate transaminase (isomerizing): gfpt2 (138598276), 138610414.
* L-Glutamine => 5-Phosphoribosylamine. 5-Phosphoribosylamine + Diphosphate + L-Glutamate <=> L-Glutamine + 5-Phospho-alpha-D-ribose 1-diphosphate + H2O (R01072, EC 2.4.2.14). Catalysed by amidophosphoribosyltransferase: ppat (138607297).
* (S)-1-Pyrroline-5-carboxylate <=> L-Glutamate. (S)-1-Pyrroline-5-carboxylate + NAD+ + 2 H2O <=> L-Glutamate + NADH + H+ (R00707, EC 1.2.1.88). Catalysed by 1-pyrroline-5-carboxylate dehydrogenase: aldh4a1 (138606098).
* (S)-1-Pyrroline-5-carboxylate <=> L-Glutamate. (S)-1-Pyrroline-5-carboxylate + NADP+ + 2 H2O <=> L-Glutamate + NADPH + H+ (R00708, EC 1.2.1.88). Catalysed by 1-pyrroline-5-carboxylate dehydrogenase: aldh4a1.
* Citrate => beta-Citryl-L-glutamate. ATP + Citrate + L-Glutamate <=> ADP + Orthophosphate + beta-Citryl-L-glutamate (R10677, EC 6.3.1.17). Catalysed by beta-citrylglutamate/N-acetylaspartylglutamate synthase: rimkla (138590367).
* L-Alanine => Pyruvate. L-Alanine + Glyoxylate <=> Pyruvate + Glycine (R00369, EC 2.6.1.44). Catalysed by alanine-glyoxylate transaminase / (R)-3-amino-2-methylpropionate-pyruvate transaminase: 138602086; alanine-glyoxylate transaminase / serine-glyoxylate transaminase / serine-pyruvate transaminase: agxta (138607756), agxtb (138612018).
* 2-Oxosuccinamate => Oxaloacetate. 2-Oxosuccinamate + H2O <=> Oxaloacetate + Ammonia (R00348, EC 3.5.1.3). Catalysed by omega-amidase: nit2.
* L-Aspartate <=> Oxaloacetate. L-Aspartate + 2-Oxoglutarate <=> Oxaloacetate + L-Glutamate (R00355, EC 2.6.1.1). Catalysed by aspartate aminotransferase, cytoplasmic: got1 (138588461), 138594889, got1l1 (138610012); aspartate aminotransferase, mitochondrial: got2b (138588981).
* D-Aspartate => Oxaloacetate. D-Aspartate + H2O + Oxygen <=> Oxaloacetate + Ammonia + Hydrogen peroxide (R00359, EC 1.4.3.1). Catalysed by D-aspartate oxidase: ddo (138591441).
* L-Asparagine => L-Aspartate. L-Asparagine + H2O <=> L-Aspartate + Ammonia (R00485, EC 3.5.1.1). Catalysed by L-asparaginase / beta-aspartyl-peptidase: asrgl1 (138588678), 138588726.
* L-Aspartate => N-Acetyl-L-aspartate. Acetyl-CoA + L-Aspartate <=> CoA + N-Acetyl-L-aspartate (R00487, EC 2.3.1.17). Catalysed by aspartate N-acetyltransferase: aspnat (138600658), 138604793.
* N-Acetyl-L-aspartate => L-Aspartate. N-Acetyl-L-aspartate + H2O <=> Acetate + L-Aspartate (R00488, EC 3.5.1.15). Catalysed by aspartoacylase: aspa (138602729).
* L-Aspartate <=> L-Asparagine. ATP + L-Aspartate + L-Glutamine + H2O <=> AMP + Diphosphate + L-Asparagine + L-Glutamate (R00578, EC 6.3.5.4). Catalysed by asparagine synthase (glutamine-hydrolysing): asns (138608499).
* L-Aspartate => N6-(1,2-Dicarboxyethyl)-AMP. GTP + IMP + L-Aspartate <=> GDP + Orthophosphate + N6-(1,2-Dicarboxyethyl)-AMP (R01135, EC 6.3.4.4). Catalysed by adenylosuccinate synthase: adss2 (138588458), adss1 (138591028), adss2l (138597258).
* N6-(1,2-Dicarboxyethyl)-AMP => Fumarate. N6-(1,2-Dicarboxyethyl)-AMP <=> Fumarate + AMP (R01083, EC 4.3.2.2). Catalysed by adenylosuccinate lyase: adsl (138604117).
* L-Aspartate => N-Carbamoyl-L-aspartate. Carbamoyl phosphate + L-Aspartate <=> Orthophosphate + N-Carbamoyl-L-aspartate (R01397, EC 2.1.3.2). Catalysed by carbamoyl-phosphate synthase / aspartate carbamoyltransferase / dihydroorotase: cad.
* L-Aspartate => N-(L-Arginino)succinate. ATP + L-Citrulline + L-Aspartate <=> AMP + Diphosphate + N-(L-Arginino)succinate (R01954, EC 6.3.4.5). Catalysed by argininosuccinate synthase: ass1 (138602125).
* N-(L-Arginino)succinate => Fumarate. N-(L-Arginino)succinate <=> Fumarate + L-Arginine (R01086, EC 4.3.2.1). Catalysed by argininosuccinate lyase: asl (138601993).
* N-Acetyl-L-aspartate => N-Acetylaspartylglutamate. ATP + N-Acetyl-L-aspartate + L-Glutamate <=> ADP + Orthophosphate + N-Acetylaspartylglutamate (R10678, EC 6.3.2.41). Catalysed by beta-citrylglutamate/N-acetylaspartylglutamate synthase: rimkla.
